Nitrate reduction (assimilation) in Pseudomonas sihuiensis

Class: Nitrogen metabolism. Proteins placed by automatic annotation (unreviewed entries).

Other members. Genes: SAMN05216363_1363 (A0A1H2LGI1)
